LOC107787782 targets
Nicotiana tabacum, PlantRegMap

Genes with the motif in their promoter (690):
LOC107758983, LOC107759005, LOC107759302, LOC107759401, LOC107759421, LOC107759634, LOC107759766, LOC107759979, LOC107760030, LOC107760108, LOC107760373, LOC107760410, LOC107760855, LOC107761013, LOC107761110, LOC107761179, LOC107761372, LOC107761386, LOC107761429, LOC107761508, LOC107761566, LOC107761602, LOC107761778, LOC107761974, LOC107762033,
LOC107762100, LOC107762155, LOC107762168, LOC107762313, LOC107762317, LOC107762357, LOC107762401, LOC107762408, LOC107762425, LOC107762578, LOC107762587, LOC107762602, LOC107762854, LOC107762952, LOC107763002, LOC107763062, LOC107763065, LOC107763109, LOC107763115, LOC107763252, LOC107763606, LOC107763731, LOC107763905, LOC107764035, LOC107764042,
LOC107764097, LOC107764151, LOC107764756, LOC107764834, LOC107764848, LOC107764910, LOC107765008, LOC107765016, LOC107765018, LOC107765096, LOC107765167, LOC107765509, LOC107765787, LOC107766189, LOC107766222, LOC107766225, LOC107766392, LOC107766416, LOC107766451, LOC107766763, LOC107767021, LOC107767104, LOC107767128, LOC107767177, LOC107767207,
LOC107767214, LOC107767226, LOC107767354, LOC107767423, LOC107767497, LOC107767510, LOC107767600, LOC107767623, LOC107767657, LOC107767800, LOC107767846, LOC107768352, LOC107768371, LOC107768385, LOC107768502, LOC107768993, LOC107769048, LOC107769188, LOC107769251, LOC107769348, LOC107769486, LOC107769504, LOC107769541, LOC107769568, LOC107769574,
LOC107769907, LOC107770004, LOC107770055, LOC107770138, LOC107770154, LOC107770160, LOC107770395, LOC107770412, LOC107770425, LOC107770521, LOC107770576, LOC107771059, LOC107771130, LOC107771252, LOC107771313, LOC107771364, LOC107771552, LOC107771607, LOC107771653, LOC107771698, LOC107771785, LOC107772062, LOC107772077, LOC107772136, LOC107772221,
LOC107772642, LOC107772793, LOC107773124, LOC107773142, LOC107773177, LOC107773448, LOC107773652, LOC107773850, LOC107773912, LOC107774070, LOC107774079, LOC107774145, LOC107774210, LOC107774656, LOC107774957, LOC107775067, LOC107775149, LOC107775219, LOC107775240, LOC107775271, LOC107775282, LOC107775304, LOC107775324, LOC107775327, LOC107775368,
LOC107775416, LOC107775499, LOC107775615, LOC107775756, LOC107775771, LOC107775791, LOC107775855, LOC107775892, LOC107775952, LOC107775985, LOC107775997, LOC107776039, LOC107776055, LOC107776070, LOC107776130, LOC107776218, LOC107776219, LOC107776291, LOC107776335, LOC107776344, LOC107776599, LOC107777252, LOC107777429, LOC107777452, LOC107777834,
LOC107778005, LOC107778112, LOC107778328, LOC107778356, LOC107778363, LOC107778498, LOC107778511, LOC107778689, LOC107778803, LOC107778868, LOC107779015, LOC107779502, LOC107779653, LOC107779715, LOC107779730, LOC107779799, LOC107779855, LOC107780001, LOC107780056, LOC107780092, LOC107780156, LOC107780233, LOC107780246, LOC107780248, LOC107780257,
LOC107780336, LOC107780629, LOC107780657, LOC107780876, LOC107780889, LOC107780903, LOC107780905, LOC107780919, LOC107781044, LOC107781231, LOC107781322, LOC107781637, LOC107781940, LOC107782425, LOC107782639, LOC107782768, LOC107782795, LOC107782883, LOC107782963, LOC107783166, LOC107783514, LOC107783561, LOC107783861, LOC107783966, LOC107783992,
LOC107784412, LOC107784561, LOC107784624, LOC107785013, LOC107785093, LOC107785106, LOC107785139, LOC107785593, LOC107785718, LOC107785754, LOC107785800, LOC107785870, LOC107785989, LOC107786213, LOC107786231, LOC107786488, LOC107786547, LOC107786568, LOC107786992, LOC107787294, LOC107787337, LOC107787355, LOC107787394, LOC107787619, LOC107787687,
LOC107787703, LOC107787769, LOC107787804, LOC107788086, LOC107788171, LOC107788321, LOC107788430, LOC107788447, LOC107788499, LOC107788560, LOC107788771, LOC107788792, LOC107788924, LOC107788981, LOC107789001, LOC107789187, LOC107789305, LOC107789419, LOC107789568, LOC107789675, LOC107789839, LOC107789868, LOC107790027, LOC107790147, LOC107790199,
LOC107790224, LOC107790239, LOC107790250, LOC107790290, LOC107790311, LOC107790447, LOC107790467, LOC107790530, LOC107790662, LOC107791058, LOC107791147, LOC107791321, LOC107791473, LOC107791496, LOC107791518, LOC107791637, LOC107792045, LOC107792278, LOC107792443, LOC107792483, LOC107792591, LOC107792763, LOC107792803, LOC107792814, LOC107792829,
LOC107792971, LOC107793002, LOC107793052, LOC107793088, LOC107793222, LOC107793499, LOC107793575, LOC107793607, LOC107793608, LOC107793640, LOC107793667, LOC107793702, LOC107793730, LOC107793766, LOC107793844, LOC107793926, LOC107794108, LOC107794451, LOC107794474, LOC107794528, LOC107794628, LOC107794686, LOC107794811, LOC107794966, LOC107794976,
LOC107795011, LOC107795026, LOC107795185, LOC107795427, LOC107795514, LOC107795623, LOC107795654, LOC107795880, LOC107795997, LOC107796060, LOC107796074, LOC107796257, LOC107796301, LOC107796402, LOC107796629, LOC107796846, LOC107796855, LOC107796961, LOC107797193, LOC107797572, LOC107797641, LOC107797659, LOC107797730, LOC107797748, LOC107797757,
LOC107797760, LOC107797805, LOC107797981, LOC107798003, LOC107798199, LOC107798369, LOC107798507, LOC107798625, LOC107798661, LOC107798730, LOC107798751, LOC107799014, LOC107799180, LOC107799287, LOC107799375, LOC107799641, LOC107799651, LOC107799725, LOC107799770, LOC107799871, LOC107799939, LOC107800119, LOC107800154, LOC107800788, LOC107800813,
LOC107800826, LOC107801001, LOC107801023, LOC107801203, LOC107801237, LOC107801262, LOC107801539, LOC107801683, LOC107801831, LOC107801922, LOC107802234, LOC107802376, LOC107802377, LOC107802445, LOC107802538, LOC107802788, LOC107802913, LOC107802984, LOC107803149, LOC107803171, LOC107803185, LOC107803204, LOC107803268, LOC107803337, LOC107803415,
LOC107803489, LOC107803611, LOC107803741, LOC107803851, LOC107803855, LOC107803892, LOC107803984, LOC107803999, LOC107804124, LOC107804258, LOC107804412, LOC107804444, LOC107804446, LOC107804543, LOC107804571, LOC107804643, LOC107804677, LOC107804726, LOC107804832, LOC107804874, LOC107805103, LOC107805273, LOC107805333, LOC107805451, LOC107805634,
LOC107805712, LOC107805848, LOC107805984, LOC107806009, LOC107806042, LOC107806335, LOC107806409, LOC107806441, LOC107806918, LOC107807017, LOC107807075, LOC107807232, LOC107807498, LOC107807550, LOC107807606, LOC107807940, LOC107808023, LOC107808063, LOC107808087, LOC107808113, LOC107808376, LOC107808465, LOC107808567, LOC107808590, LOC107808680,
LOC107808739, LOC107808752, LOC107808905, LOC107808934, LOC107809098, LOC107809251, LOC107809263, LOC107809458, LOC107809482, LOC107809540, LOC107809627, LOC107809862, LOC107809901, LOC107809949, LOC107809954, LOC107810222, LOC107810328, LOC107810748, LOC107810870, LOC107810878, LOC107811001, LOC107811048, LOC107811361, LOC107811471, LOC107811598,
LOC107811607, LOC107811610, LOC107811631, LOC107811715, LOC107811965, LOC107812067, LOC107812257, LOC107812291, LOC107812546, LOC107812663, LOC107812696, LOC107813036, LOC107813123, LOC107813170, LOC107813376, LOC107813482, LOC107813538, LOC107813591, LOC107813630, LOC107813713, LOC107813797, LOC107813855, LOC107813927, LOC107814359, LOC107814406,
LOC107814413, LOC107814755, LOC107814767, LOC107814888, LOC107814946, LOC107815235, LOC107815295, LOC107815436, LOC107815706, LOC107815811, LOC107815943, LOC107815959, LOC107816098, LOC107816190, LOC107816349, LOC107816390, LOC107816442, LOC107816508, LOC107816532, LOC107816643, LOC107816719, LOC107816788, LOC107816802, LOC107816856, LOC107816951,
LOC107817001, LOC107817116, LOC107817198, LOC107817247, LOC107817290, LOC107817320, LOC107817502, LOC107817574, LOC107817780, LOC107818022, LOC107818097, LOC107818203, LOC107818234, LOC107818340, LOC107818389, LOC107818592, LOC107818669, LOC107818719, LOC107818819, LOC107818836, LOC107818872, LOC107818897, LOC107818998, LOC107819077, LOC107819422,
LOC107819424, LOC107819524, LOC107819537, LOC107819554, LOC107819697, LOC107819731, LOC107819764, LOC107819822, LOC107819852, LOC107820206, LOC107820212, LOC107820271, LOC107820407, LOC107820612, LOC107820613, LOC107820626, LOC107820777, LOC107820874, LOC107820906, LOC107821165, LOC107821293, LOC107821417, LOC107821657, LOC107821727, LOC107821866,
LOC107821933, LOC107821956, LOC107822014, LOC107822108, LOC107822442, LOC107822808, LOC107822860, LOC107822883, LOC107823208, LOC107823366, LOC107823405, LOC107823608, LOC107823638, LOC107823736, LOC107823953, LOC107824173, LOC107824181, LOC107824462, LOC107824464, LOC107824470, LOC107824556, LOC107824600, LOC107824644, LOC107824717, LOC107824762,
LOC107825107, LOC107825366, LOC107825414, LOC107825445, LOC107825622, LOC107825735, LOC107825752, LOC107825794, LOC107825820, LOC107825907, LOC107826046, LOC107826102, LOC107826125, LOC107826255, LOC107826347, LOC107826531, LOC107826567, LOC107826774, LOC107827232, LOC107827438, LOC107827612, LOC107828033, LOC107828260, LOC107828263, LOC107828291,
LOC107828293, LOC107828322, LOC107828323, LOC107828601, LOC107828833, LOC107828981, LOC107829205, LOC107829215, LOC107829222, LOC107829270, LOC107829359, LOC107829364, LOC107829534, LOC107829641, LOC107829952, LOC107830014, LOC107830262, LOC107830315, LOC107830528, LOC107830795, LOC107830811, LOC107830856, LOC107830910, LOC107830911, LOC107831040,
LOC107831172, LOC107831324, LOC107831442, LOC107831443, LOC107831474, LOC107831571, LOC107831596, LOC107831833, LOC107831836, LOC107831841, LOC107831937, LOC107831985, LOC107831991, LOC107832092, LOC107832132, LOC107832231, LOC107832277, LOC107832417, LOC107832494, LOC107832715, LOC107832740, LOC107832758, LOC107832771, LOC107832797, nad1,
nad5, orf143, orf161, psbF, psbJ, psbL, rps12, TRNAC-GCA, TRNAG-UCC, TRNAH-AUG, TRNAK-CUU, TRNAP-UGG, TRNAR-CCU, TRNAR-UCG, TRNAV-CAC
